Organism: Streptomyces malaysiense. Proteins placed by automatic annotation (unreviewed entries).

Member: N-acetylmuramic acid 6-phosphate etherase (EC 4.2.1.126). Genes: murQ (VT52_014050, A0A1J4Q1D8)
  N-acetyl-D-muramate 6-phosphate + H2O = N-acetyl-D-glucosamine 6-phosphate + (R)-lactate [RHEA:26410]

Pathway: N-acetylmuramate degradation (amino-sugar metabolism) in Streptomyces malaysiense.
